Organism: Oryza barthii
Source: ObarthiiCyc enzyme list, placed on PMN pathways by enzyme name (computationally predicted pathway/genome database)

Reactions in order:
1. ATP + L-aspartate + L-glutamine + H2O => AMP + diphosphate + L-asparagine + L-glutamate + H+ (EC 6.3.5.4)
   enzyme: L-aspartate:L-glutamine amido-ligase (AMP-forming), encoded by OBART03G13530, OBART06G10130, OBART12G16620

Genes (3): OBART03G13530, OBART06G10130, OBART12G16620

Pathway name: L-asparagine biosynthesis I

Identifier: ASPARAGINE-BIOSYNTHESIS
Pathway class: L-asparagine Biosynthesis
Part of: superpathway of L-asparagine biosynthesis
Linked pathways: L-aspartate -> L-aspartate biosynthesis
Evidence in the reference record: experimental

Summary (from the reference record of this pathway):
In addition to be a building block for protein synthesis, asparagine, along with glutamate, glutamine, and aspartate are used to transport nitrogen through out the plant, and they represent 70% total free amino acids in Arabidopsis. Nitrogen is first assimilated from the soil into glutamine and glutamate via glutamine synthetase and glutamate synthase, and later into aspartate and asparagine via aspartate aminotransferase and asparagine synthetase. There are six genes in Arabidopsis that encode aspartate aminotransferase, two for the cytosolic isoform (ASP2 and ASP4), two (ASP5 and AtAAT) for the chloroplast, one (ASP1) for mitochondrial, and one (ASP3) for peroxisomal. ASP2 encodes the major cytosolic isoform. It is responsible for synthesizing the bulk of aspartate in the light, which supplies the precursor for asparagine synthesis in the dark[PMID 12068109]. The chloroplast, mitochondrial and peroxisomal isoforms, along with malate dehydrogenase, are predicted to be involved in shuttling reducing powers (NADH) between subcellular compartments via the malate-aspartate shuttle[PMID 16623902]. There are three genes in Arabidopsis encoding asparagine synthetase. ASN1 and ASN2 are the predominantly expressed genes, and they are mainly detected in the shoots. ASN1 is indicated to be involved in asparagine synthesis in the dark, for nitrogen storage and transport. ASN2 is predicted to be involved in asparagine synthesis in the light, for protein biosynthesis, or for ammonia detoxification under ammonia rich conditions[PMID 9881155].
